AMP biosynthesis via de novo pathway in Actinobaculum massiliense ACS-171-V-Col2

Class: Purine metabolism. Proteins placed by automatic annotation (unreviewed entries).

Sub-pathway: AMP from IMP
Step 1 of 2: adenylosuccinate synthase (EC 6.3.4.4). Genes: purA (HMPREF9233_00845, K9ECT5)
  IMP + L-aspartate + GTP = N(6)-(1,2-dicarboxyethyl)-AMP + GDP + phosphate + 2 H(+) [RHEA:15753]
Step 2 of 2: adenylosuccinate lyase (EC 4.3.2.2). Genes: HMPREF9233_00635 (K9EGT0)
  (2S)-2-[5-amino-1-(5-phospho-beta-D-ribosyl)imidazole-4-carboxamido]succinate = 5-amino-1-(5-phospho-beta-D-ribosyl)imidazole-4-carboxamide + fumarate [RHEA:23920]
  N(6)-(1,2-dicarboxyethyl)-AMP = fumarate + AMP [RHEA:16853]
